A KEGG organism pathway
Organism: Paenibacillus lycopersici (Prokaryotes > Bacteria > Bacilli > Paenibacillus)
The steps and any description are KEGG's general ones. This genome's genes are matched to them by orthology.

[Reactions]
  Homogentisate => 4-Maleylacetoacetate. Homogentisate + Oxygen <=> 4-Maleylacetoacetate (R02519, EC 1.13.11.5). Catalysed by homogentisate 1,2-dioxygenase: GXP70_13700.
  4-Fumarylacetoacetate => Fumarate + Acetoacetate. Acetoacetate + Fumarate <=> 4-Fumarylacetoacetate + H2O (R01364, EC 3.7.1.2). Catalysed by fumarylacetoacetase: fahA (GXP70_13715).
  Acrylamide => Acrylic acid. Acrylic acid + Ammonia <=> Acrylamide + H2O (R05551, EC 3.5.1.4). Catalysed by amidase: GXP70_15695, GXP70_16620.
  3-Vinylcatechol => 2-Hydroxy-6-oxoocta-2,4,7-trienoate. 3-Vinylcatechol + Oxygen <=> 2-Hydroxy-6-oxoocta-2,4,7-trienoate (R05404, EC 1.13.11.2). Catalysed by catechol 2,3-dioxygenase: GXP70_26210.
  2-Phenylacetamide => Phenylacetic acid. 2-Phenylacetamide + H2O <=> Phenylacetic acid + Ammonia (R02540, EC 3.5.1.4). Catalysed by amidase: GXP70_15695, GXP70_16620.

Name of this pathway: Styrene degradation - Paenibacillus lycopersici
KEGG pathway plyc00643
Class: Metabolism > Xenobiotics biodegradation and metabolism
